A KEGG organism pathway
Organism: Actinomyces sp. Chiba101 (Prokaryotes > Bacteria > Actinomycetota > Actinomyces)
Genes are placed on KEGG's reference pathway by orthology. The organism may not use every step.

Reactions
- L-Asparaginyl-tRNA(Asn) => L-Aspartyl-tRNA(Asn). L-Asparaginyl-tRNA(Asn) + L-Glutamate + Orthophosphate + ADP <=> L-Aspartyl-tRNA(Asn) + L-Glutamine + ATP + H2O (R04212, EC 6.3.5.6). Catalysed by aspartyl-tRNA(Asn)/glutamyl-tRNA(Gln) amidotransferase subunit B: CHIBA101_1724.
- Glutaminyl-tRNA => L-Glutamyl-tRNA(Gln). Glutaminyl-tRNA + L-Glutamate + Orthophosphate + ADP <=> L-Glutamyl-tRNA(Gln) + L-Glutamine + ATP + H2O (R03905, EC 6.3.5.7). Catalysed by aspartyl-tRNA(Asn)/glutamyl-tRNA(Gln) amidotransferase subunit B: CHIBA101_1724.
- L-Glutamate => L-Glutamyl-tRNA(Glu). tRNA(Glu) + L-Glutamate + ATP <=> L-Glutamyl-tRNA(Glu) + Diphosphate + AMP (R05578, EC 6.1.1.17). Catalysed by glutamyl-tRNA synthetase: CHIBA101_1619.

Other genes on the map
- CHIBA101_0009: tRNA-Ala [K14218]
- CHIBA101_1525: tRNA-Ala [K14218]
- CHIBA101_1526: tRNA-Ala [K14218]
- CHIBA101_2192: tRNA-Ala [K14218]
- CHIBA101_0098: tRNA-Arg [K14219]
- CHIBA101_1682: tRNA-Arg [K14219]
- CHIBA101_1857: tRNA-Arg [K14219]
- CHIBA101_2201: tRNA-Arg [K14219]
- CHIBA101_1431: tRNA-Asn [K14220]
- CHIBA101_0397: tRNA-Asp [K14221]
- CHIBA101_1193: tRNA-Cys [K14222]
- CHIBA101_1617: tRNA-Gln [K14223]
- CHIBA101_2149: tRNA-Gln [K14223]
- CHIBA101_0396: tRNA-Glu [K14224]
- CHIBA101_1615: tRNA-Glu [K14224]
- CHIBA101_1616: tRNA-Glu [K14224]
- CHIBA101_0331: tRNA-Gly [K14225]
- CHIBA101_1192: tRNA-Gly [K14225]
- CHIBA101_1375: tRNA-Gly [K14225]
- CHIBA101_1797: tRNA-Gly [K14225]
- CHIBA101_1687: tRNA-His [K14226]
- CHIBA101_0007: tRNA-Ile [K14227]
- CHIBA101_1415: tRNA-Ile [K14227]
- CHIBA101_0025: tRNA-Leu [K14228]
- CHIBA101_1135: tRNA-Leu [K14228]
- CHIBA101_1167: tRNA-Leu [K14228]
- CHIBA101_1414: tRNA-Leu [K14228]
- CHIBA101_1645: tRNA-Leu [K14228]
- CHIBA101_0425: tRNA-Lys [K14229]
- CHIBA101_1640: tRNA-Lys [K14229]
- CHIBA101_1641: tRNA-Lys [K14229]
- CHIBA101_1642: tRNA-Lys [K14229]
- CHIBA101_0852: tRNA-Met [K14230]
- CHIBA101_2024: tRNA-Met [K14230]
- CHIBA101_0398: tRNA-Phe [K14231]
- CHIBA101_0228: tRNA-Pro [K14232]
- CHIBA101_1218: tRNA-Pro [K14232]
- CHIBA101_1796: tRNA-Pro [K14232]
- CHIBA101_0073: tRNA-Ser [K14233]
- CHIBA101_0097: tRNA-Ser [K14233]
- CHIBA101_0161: tRNA-Ser [K14233]
- CHIBA101_2278: tRNA-Ser [K14233]
- CHIBA101_0279: tRNA-Thr [K14234]
- CHIBA101_2025: tRNA-Thr [K14234]
- CHIBA101_2228: tRNA-Thr [K14234]
- CHIBA101_0564: tRNA-Trp [K14235]
- CHIBA101_2026: tRNA-Tyr [K14236]
- CHIBA101_1191: tRNA-Val [K14237]
- CHIBA101_1194: tRNA-Val [K14237]
- CHIBA101_1373: tRNA-Val [K14237]
- CHIBA101_1420: tRNA-Val [K14237]
- CHIBA101_1725: glutamyl-tRNA(Gln) amidotransferase,
- CHIBA101_1726: glutamyl-tRNA amidotransferase subunit

The pathway described above: Aminoacyl-tRNA biosynthesis - Actinomyces sp. Chiba101
KEGG pathway actc00970
Class: Genetic Information Processing > Translation
